# RNA processing > pre-mRNA splicing > spliceosome assembly and disassembly > RNA helicase activities > RNA helicase (Prp28)

Organism: Hordeum vulgare
Source: MapMan bin assignment (PLAZA 5.0)

Genes assigned to this bin (2):
- Horvu_MOREX_4H01G044100
- Horvu_MOREX_1H01G588700

Identifier: 16.2.7.1.3
Parent bin: RNA processing > pre-mRNA splicing > spliceosome assembly and disassembly > RNA helicase activities
